L-cysteine biosynthesis in Horornis vulcanius

Class: Amino-acid biosynthesis. Proteins placed by automatic annotation (unreviewed entries).

Sub-pathway: L-cysteine from L-homocysteine and L-serine
Step 1 of 2: cystathionine beta-synthase (EC 4.2.1.22). Genes: Cbs_0 (HORVUL_R08981, A0A7L3M267)
  L-homocysteine + L-serine = L,L-cystathionine + H2O [RHEA:10112]
